Myo-inositol biosynthesis

Organism: Phoenix dactylifera
Source: Plant Reactome R-PDA-1119378; GO: inositol biosynthetic process (GO:0006021)

Inferred computationally, by protein orthology, from the curated rice pathway; names of forms and residue numbers follow that pathway's proteins.

Parent pathway: Secondary metabolism

Steps:

(1) Conversion of Glu-6P into Inositol-3P
Inputs: Glc6P
Outputs: I3P
Compartment: cytosol
Catalyst: Homologues of MIPS1, inositol-3-phosphate synthase activity (EC 5.5.1.4)
Where:
  Glc6P = D-glucopyranose 6-phosphate
  I3P = 1D-myo-inositol 3-phosphate
  Homologues of MIPS1 = any of PDK_30s1002191g002, PDK_30s880221g002
Leads on, in another pathway, to: Conversion of Inositol-3P into InsP2 (in Phytic acid biosynthesis (lipid-independent))

Genes (2): PDK_30s1002191g002, PDK_30s880221g002